AGORA2 Parabacteroides distasonis ERR1204048: Methionine and cysteine metabolism
Organism: Parabacteroides distasonis ERR1204048
14 reactions and 14 genes.
Reactions are grouped by the subsystem they have in other AGORA2 strains.

1. Adenosylhomocysteinase, EC 3.3.1.1
   S-Adenosyl-L-homocysteine + Water ⇌ Adenosine + L-homocysteine  (cytoplasm)
   Genes: ERR1204048.contigs.RAST.CDS.1702

2. O-Acetyl-L-homoserine acetate-lyase, EC 2.5.1.49
   O-Acetyl-L-homoserine + Reduced thioredoxin + thiosulfate(2-) ⇌ Acetate + proton + L-homocysteine + Sulfite + Oxidized thioredoxin  (cytoplasm)
   Genes: ERR1204048.contigs.RAST.CDS.4467 or ERR1204048.contigs.RAST.CDS.1868

3. cysteine synthase (Thiosulfate), EC 2.5.1.47
   O-Acetyl-L-serine + Reduced thioredoxin + thiosulfate(2-) ⇌ Acetate + L-cysteine + proton + Sulfite + Oxidized thioredoxin  (cytoplasm)
   Genes: ERR1204048.contigs.RAST.CDS.843

4. Cysteine Desulfhydrase, EC 4.4.1.1
   L-cysteine + Water → Hydrogen sulfide + Ammonium + Pyruvate  (cytoplasm)
   Genes: ERR1204048.contigs.RAST.CDS.311 or ERR1204048.contigs.RAST.CDS.830

5. O-acetylhomoserine (thiol)-lyase, EC 2.5.1.49
   O-Acetyl-L-homoserine + Hydrogen sulfide → Acetate + proton + L-homocysteine  (cytoplasm)
   Genes: ERR1204048.contigs.RAST.CDS.4467 or ERR1204048.contigs.RAST.CDS.1868

6. 5-MethyltetrahydrofolateL-homocysteine S-methyltransferase, EC 2.1.1.13
   5-Methyltetrahydrofolate + L-homocysteine ⇌ proton + L-methionine + 5,6,7,8-Tetrahydrofolate  (cytoplasm)
   Genes: ERR1204048.contigs.RAST.CDS.758

7. Methionine Adenosyltransferase, EC 2.5.1.6
   ATP + Water + L-methionine → S-Adenosyl-L-methionine + hydrogenphosphate + Diphosphate  (cytoplasm)
   Genes: ERR1204048.contigs.RAST.CDS.3494

8. L-methionine-S-oxide reductase, reversible, EC 1.8.4.13, 1.8.4.14
   L-Methionine Sulfoxide + Reduced thioredoxin ⇌ Water + L-methionine + Oxidized thioredoxin  (cytoplasm)
   Genes: ERR1204048.contigs.RAST.CDS.2970

9. cysteine synthase, EC 2.5.1.47
   O-Acetyl-L-serine + Hydrogen sulfide → Acetate + L-cysteine + proton  (cytoplasm)
   Genes: ERR1204048.contigs.RAST.CDS.843

10. O-succinylhomoserine lyase (H2S), irreversible, EC 4.2.99.9
   Hydrogen sulfide + O-Succinyl-L-homoserine → proton + L-homocysteine + Succinate  (cytoplasm)
   Genes: ERR1204048.contigs.RAST.CDS.1868 or ERR1204048.contigs.RAST.CDS.4467

11. cystathionine b-lyase, EC 4.4.1.8
   L-cystathionine + Water → L-homocysteine + Ammonium + Pyruvate  (cytoplasm)
   Genes: ERR1204048.contigs.RAST.CDS.830 or ERR1204048.contigs.RAST.CDS.311

12. homoserine O-succinyltransferase, EC 2.3.1.46
   L-homoserine + Succinyl-CoA → Coenzyme A + O-Succinyl-L-homoserine  (cytoplasm)
   Genes: ERR1204048.contigs.RAST.CDS.2453

13. Serine acetyltransferase (EC 2.3.1.30)
   Acetyl-CoA + L-serine → O-Acetyl-L-serine + Coenzyme A  (cytoplasm)
   Genes: ERR1204048.contigs.RAST.CDS.3700 or ERR1204048.contigs.RAST.CDS.3945 or ERR1204048.contigs.RAST.CDS.1285

14. L-Serine Ammonia-Lyase Ec:4.3.1.17
   L-serine → Ammonium + Pyruvate  (cytoplasm)
   Genes: ERR1204048.contigs.RAST.CDS.4298 and ERR1204048.contigs.RAST.CDS.4298

Genes: ERR1204048.contigs.RAST.CDS.1702, ERR1204048.contigs.RAST.CDS.4467, ERR1204048.contigs.RAST.CDS.1868, ERR1204048.contigs.RAST.CDS.311, ERR1204048.contigs.RAST.CDS.830, ERR1204048.contigs.RAST.CDS.843, ERR1204048.contigs.RAST.CDS.2453, ERR1204048.contigs.RAST.CDS.3494, ERR1204048.contigs.RAST.CDS.2970, ERR1204048.contigs.RAST.CDS.758, ERR1204048.contigs.RAST.CDS.3700, ERR1204048.contigs.RAST.CDS.3945, ERR1204048.contigs.RAST.CDS.1285, ERR1204048.contigs.RAST.CDS.4298